DTTP biosynthesis in Beggiatoa leptomitoformis

Class: Pyrimidine metabolism. Proteins placed by automatic annotation (unreviewed entries).

Member: thymidylate synthase (EC 2.1.1.45). Genes: thyA (BLE401_11640, A0A2N9YFN9)
  dUMP + (6R)-5,10-methylene-5,6,7,8-tetrahydrofolate = 7,8-dihydrofolate + dTMP [RHEA:12104]
